EMBL GEMs Lactobacillus nagelii DSM 13675: Transport, Inner Membrane
Organism: Lactobacillus nagelii DSM 13675
69 reactions and 30 genes.
The model file names no subsystems; reactions are grouped by the subsystem or pathway that their identifiers have in BiGG, VMH, KEGG or MetaCyc, so a group may be only a fragment of its pathway.

1. 2-Acyl-sn-glycero-3-phosphoethanolamine (n-C12:0) transporter via facilitated diffusion (periplasm) (2AGPE120tipp)
   2-Acyl-sn-glycero-3-phosphoethanolamine (n-C12:0) [periplasm] -> 2-Acyl-sn-glycero-3-phosphoethanolamine (n-C12:0) [cytosol]

2. 2-Acyl-sn-glycero-3-phosphoethanolamine (n-C14:0) transporter via facilitated diffusion (periplasm) (2AGPE140tipp)
   2-Acyl-sn-glycero-3-phosphoethanolamine (n-C14:0) [periplasm] -> 2-Acyl-sn-glycero-3-phosphoethanolamine (n-C14:0) [cytosol]

3. 2-Acyl-sn-glycero-3-phosphoethanolamine (n-C14:1) transporter via facilitated diffusion (periplasm) (2AGPE141tipp)
   2-Acyl-sn-glycero-3-phosphoethanolamine (n-C14:1) [periplasm] -> 2-Acyl-sn-glycero-3-phosphoethanolamine (n-C14:1) [cytosol]

4. 2-Acyl-sn-glycero-3-phosphoethanolamine (n-C16:0) transporter via facilitated diffusion (periplasm) (2AGPE160tipp)
   2-Acyl-sn-glycero-3-phosphoethanolamine (n-C16:0) [periplasm] -> 2-Acyl-sn-glycero-3-phosphoethanolamine (n-C16:0) [cytosol]

5. 2-Acyl-sn-glycero-3-phosphoethanolamine (n-C16:1) transporter via facilitated diffusion (periplasm) (2AGPE161tipp)
   2-Acyl-sn-glycero-3-phosphoethanolamine (n-C16:1) [periplasm] -> 2-Acyl-sn-glycero-3-phosphoethanolamine (n-C16:1) [cytosol]

6. 2-Acyl-sn-glycero-3-phosphoethanolamine (n-C18:0) transporter via facilitated diffusion (periplasm) (2AGPE180tipp)
   2-Acyl-sn-glycero-3-phosphoethanolamine (n-C18:0) [periplasm] -> 2-Acyl-sn-glycero-3-phosphoethanolamine (n-C18:0) [cytosol]

7. 2-Acyl-sn-glycero-3-phosphoethanolamine (n-C18:1) transporter via facilitated diffusion (periplasm) (2AGPE181tipp)
   2-Acyl-sn-glycero-3-phosphoethanolamine (n-C18:1) [periplasm] -> 2-Acyl-sn-glycero-3-phosphoethanolamine (n-C18:1) [cytosol]

8. 3OXOADPt LPAREN pp RPAREN (3OXOADPt_pp)
   H+ [periplasm] + 3-Oxoadipate [periplasm] <-> H+ [cytosol] + 3-Oxoadipate [cytosol]

9. 4 hydroxyphenylacetate transport in via proton symport periplasm (4HOXPACt2pp)
   H+ [periplasm] + 4-Hydroxyphenylacetate [periplasm] -> H+ [cytosol] + 4-Hydroxyphenylacetate [cytosol]
   Genes: G6O73_RS08000 or G6O73_RS04850

10. N-acetylmuramate transport via PEP:Pyr PTS (periplasm) (ACMUMptspp)
   Phosphoenolpyruvate [cytosol] + N-Acetylmuramate [periplasm] -> N-acetylmuramate 6-phosphate [cytosol] + Pyruvate [cytosol]

11. Pyruvate reversible transport via proton symport (periplasm) (PYRt2rpp)
   H+ [periplasm] + Pyruvate [periplasm] <-> H+ [cytosol] + Pyruvate [cytosol]

12. Acetate reversible transport via proton symport (periplasm) (ACt2rpp)
   Acetate [periplasm] + H+ [periplasm] <-> Acetate [cytosol] + H+ [cytosol]

13. L-alanine transport in via proton symport (periplasm) (ALAt2pp)
   L-Alanine [periplasm] + H+ [periplasm] -> L-Alanine [cytosol] + H+ [cytosol]
   Genes: G6O73_RS12175 or G6O73_RS00375

14. L-arabinose transport via proton antiport (periplasm) (ARBt3ipp)
   L-Arabinose [cytosol] + H+ [periplasm] -> H+ [cytosol] + L-Arabinose [periplasm]
   Genes: G6O73_RS06750

15. Arginine/agmatine antiport (periplasm) (ARGAGMt7pp)
   Agmatine [cytosol] + L-Arginine [periplasm] <-> L-Arginine [cytosol] + Agmatine [periplasm]

16. Beta-alanine transport in via proton symport (periplasm) (BALAt2pp)
   Beta-Alanine [periplasm] + H+ [periplasm] -> Beta-Alanine [cytosol] + H+ [cytosol]
   Genes: G6O73_RS12175 or G6O73_RS00375

17. Butyrate transport via sodium symport (periplasm) (BUTt4pp)
   Butyrate (n-C4:0) [periplasm] + Sodium [periplasm] -> Butyrate (n-C4:0) [cytosol] + Sodium [cytosol]

18. Benzyl alcohol transport in via proton symport (periplasm) (BZALCt2pp)
   H+ [periplasm] + Benzyl alcohol [periplasm] -> H+ [cytosol] + Benzyl alcohol [cytosol]

19. Catechol transport via diffusion   periplasm (CATECHOLtpp)
   Catechol [periplasm] <-> Catechol [cytosol]

20. Cellobiose transport via PEPPyr PTS (CELBpts)
   Phosphoenolpyruvate [cytosol] + Cellobiose [extracellular space] -> Pyruvate [cytosol] + 6pgg c [cytosol]
   Genes: (G6O73_RS00565 and G6O73_RS01140 and ptsP) or (G6O73_RS01140 and ptsP and WP_057885070.1 and G6O73_RS07740 and celB) or (G6O73_RS01140 and ptsP and G6O73_RS07745 and G6O73_RS11365 and G6O73_RS09100)

21. CO2 transporter via diffusion (periplasm) (CO2tpp)
   CO2 [periplasm] <-> CO2 [cytosol]
   Genes: none (spontaneous)

22. L-carnitine outward transport (H+ antiport) (CRNt2rpp)
   L-Carnitine [periplasm] + H+ [periplasm] <-> L-Carnitine [cytosol] + H+ [cytosol]

23. Carnitine/butyrobetaine antiporter (periplasm) (CRNt7pp)
   Gamma-butyrobetaine [cytosol] + L-Carnitine [periplasm] -> L-Carnitine [cytosol] + Gamma-butyrobetaine [periplasm]

24. L-cysteine export via ABC system (cytoplasm to periplasm) (CYSabc2pp), EC 3.6.3.21
   ATP [cytosol] + L-Cysteine [cytosol] + H2O [cytosol] -> ADP [cytosol] + H+ [cytosol] + Phosphate [cytosol] + L-Cysteine [periplasm]
   Genes: cydD and cydC

25. D-alanine transport in via proton symport (periplasm) (DALAt2pp)
   D-Alanine [periplasm] + H+ [periplasm] -> D-Alanine [cytosol] + H+ [cytosol]
   Genes: G6O73_RS12175 or G6O73_RS00375

26. D-arabinose transport via proton antiport (periplasm) (DARBt3ipp)
   H+ [periplasm] + D Arabinose [cytosol] -> H+ [cytosol] + D Arabinose [periplasm]
   Genes: G6O73_RS04950 or G6O73_RS06750

27. Deoxy D ribose transport via proton symport periplasm (DRIBtpp)
   H+ [periplasm] + Deoxyribose [periplasm] <-> H+ [cytosol] + Deoxyribose [cytosol]
   Genes: fucP

28. D-serine transport in via proton symport (periplasm) (DSERt2pp)
   H+ [periplasm] + D-Serine [periplasm] -> H+ [cytosol] + D-Serine [cytosol]
   Genes: G6O73_RS12175 or G6O73_RS00375

29. Ethanol reversible transport via diffusion (periplasm) (ETOHtrpp)
   Ethanol [periplasm] <-> Ethanol [cytosol]
   Genes: none (spontaneous)

30. Iron (II) transport via ABC system (GTP) (periplasm) (FE2Gabcpp)
   GTP [cytosol] + H2O [cytosol] + Fe2+ [periplasm] -> Fe2+ [cytosol] + GDP [cytosol] + H+ [cytosol] + Phosphate [cytosol]
   Genes: yihA

31. Iron (III) transport via ABC system (GTP) (periplasm) (FE3Gabcpp)
   GTP [cytosol] + H2O [cytosol] + Fe3+ [periplasm] -> Fe3+ [cytosol] + GDP [cytosol] + H+ [cytosol] + Phosphate [cytosol]
   Genes: yihA

32. Formate transport via proton symport (uptake only, periplasm) (FORt2pp)
   Formate [periplasm] + H+ [periplasm] -> Formate [cytosol] + H+ [cytosol]

33. D-galactonate transport via proton symport (periplasm) (GALCTNt2pp)
   D-Galactonate [periplasm] + H+ [periplasm] -> D-Galactonate [cytosol] + H+ [cytosol]
   Genes: G6O73_RS04850

34. D-galactose transport in via proton symport (periplasm) (GALt2pp)
   D-Galactose [periplasm] + H+ [periplasm] -> D-Galactose [cytosol] + H+ [cytosol]
   Genes: G6O73_RS09905

35. D-glucose transport in via proton symport (periplasm) (GLCt2pp)
   D-Glucose [periplasm] + H+ [periplasm] -> D-Glucose [cytosol] + H+ [cytosol]
   Genes: G6O73_RS09905

36. D-glucuronate transport via proton symport, reversible (periplasm) (GLCURt2rpp)
   D-Glucuronate [periplasm] + H+ [periplasm] <-> D-Glucuronate [cytosol] + H+ [cytosol]

37. Glycerol transport via channel (periplasm) (GLYCtpp)
   Glycerol [cytosol] <-> Glycerol [periplasm]
   Genes: none (spontaneous)

38. Glycine transport in via proton symport (periplasm) (GLYt2pp)
   Glycine [periplasm] + H+ [periplasm] -> Glycine [cytosol] + H+ [cytosol]
   Genes: G6O73_RS12175 or G6O73_RS00375

39. Guanine transport via diffusion (periplasm) (GUAtpp)
   Guanine [periplasm] <-> Guanine [cytosol]

40. H2O transport via diffusion (periplasm) (H2Otpp)
   H2O [periplasm] <-> H2O [cytosol]
   Genes: none (spontaneous)

41. Hydrogen transport diffusion (periplasm) (H2tpp)
   H2 [periplasm] <-> H2 [cytosol]
   Genes: none (spontaneous)

42. Hexanoate transport via proton symport, reversible (periplasm) (HEXt2rpp)
   H+ [periplasm] + Hexanoate (n-C6:0) [periplasm] <-> H+ [cytosol] + Hexanoate (n-C6:0) [cytosol]

43. Hypoxanthine transport (periplasm) (HYXNtpp)
   Hypoxanthine [periplasm] <-> Hypoxanthine [cytosol]

44. L-isoleucine reversible transport via proton symport (periplasm) (ILEt2rpp)
   H+ [periplasm] + L-Isoleucine [periplasm] <-> H+ [cytosol] + L-Isoleucine [cytosol]

45. Na+/myo-inositol symporter (periplasm) (INOSTt4pp)
   Myo-Inositol [periplasm] + Sodium [periplasm] -> Myo-Inositol [cytosol] + Sodium [cytosol]
   Genes: G6O73_RS00440

46. Lactose transport via proton aniport (periplasm) (LCTSt3ipp)
   Lactose [cytosol] + H+ [periplasm] -> H+ [cytosol] + Lactose [periplasm]
   Genes: G6O73_RS06750

47. L-leucine reversible transport via proton symport (periplasm) (LEUt2rpp)
   H+ [periplasm] + L-Leucine [periplasm] <-> H+ [cytosol] + L-Leucine [cytosol]

48. L-lysine transport in via proton symport (periplasm) (LYSt2pp)
   H+ [periplasm] + L-Lysine [periplasm] -> H+ [cytosol] + L-Lysine [cytosol]
   Genes: G6O73_RS08945

49. Methanol reversible transport via diffusion (periplasm) (MEOHtrpp)
   Methanol [periplasm] <-> Methanol [cytosol]
   Genes: none (spontaneous)

50. S-methylmethionine permease (periplasm) (MMETt2pp)
   H+ [periplasm] + S-Methyl-L-methionine [periplasm] -> H+ [cytosol] + S-Methyl-L-methionine [cytosol]
   Genes: G6O73_RS09565

51. Methanesulfonate transport via ABC system (periplasm) (MSO3abcpp)
   ATP [cytosol] + H2O [cytosol] + Methanesulfonate [periplasm] -> ADP [cytosol] + H+ [cytosol] + Methanesulfonate [cytosol] + Phosphate [cytosol]

52. Phosphatidylethanolamine transport via ABC system (n-C12:0, periplasm) (PE120abcpp)
   ATP [cytosol] + H2O [cytosol] + Phosphatidylethanolamine (didodecanoyl, n-C12:0) [cytosol] -> ADP [cytosol] + H+ [cytosol] + Phosphate [cytosol] + Phosphatidylethanolamine (didodecanoyl, n-C12:0) [periplasm]
   Genes: G6O73_RS00980 or G6O73_RS00985

53. Phosphatidylethanolamine transport via ABC system (n-C14:0, periplasm) (PE140abcpp)
   ATP [cytosol] + H2O [cytosol] + Phosphatidylethanolamine (ditetradecanoyl, n-C14:0) [cytosol] -> ADP [cytosol] + H+ [cytosol] + Phosphate [cytosol] + Phosphatidylethanolamine (ditetradecanoyl, n-C14:0) [periplasm]
   Genes: G6O73_RS00980

54. Phosphatidylethanolamine transport via ABC system (n-C14:1, periplasm) (PE141abcpp)
   ATP [cytosol] + H2O [cytosol] + Phosphatidylethanolamine (ditetradec-7-enoyl, n-C14:1) [cytosol] -> ADP [cytosol] + H+ [cytosol] + Phosphate [cytosol] + Phosphatidylethanolamine (ditetradec-7-enoyl, n-C14:1) [periplasm]
   Genes: G6O73_RS00980

55. Phosphatidylethanolamine transport via ABC system (n-C16:0, periplasm) (PE160abcpp)
   ATP [cytosol] + H2O [cytosol] + Phosphatidylethanolamine (dihexadecanoyl, n-C16:0) [cytosol] -> ADP [cytosol] + H+ [cytosol] + Phosphate [cytosol] + Phosphatidylethanolamine (dihexadecanoyl, n-C16:0) [periplasm]
   Genes: G6O73_RS00980 or G6O73_RS00985

56. Phosphatidylethanolamine transport via ABC system (n-C16:1, periplasm) (PE161abcpp)
   ATP [cytosol] + H2O [cytosol] + Phosphatidylethanolamine (dihexadec-9enoyl, n-C16:1) [cytosol] -> ADP [cytosol] + H+ [cytosol] + Phosphate [cytosol] + Phosphatidylethanolamine (dihexadec-9enoyl, n-C16:1) [periplasm]
   Genes: G6O73_RS00980 or G6O73_RS00985

57. Phosphatidylethanolamine transport via ABC system (n-C18:0, periplasm) (PE180abcpp)
   ATP [cytosol] + H2O [cytosol] + Phosphatidylethanolamine (dioctadecanoyl, n-C18:0) [cytosol] -> ADP [cytosol] + H+ [cytosol] + Phosphate [cytosol] + Phosphatidylethanolamine (dioctadecanoyl, n-C18:0) [periplasm]
   Genes: G6O73_RS00980 or G6O73_RS00985

58. Phosphatidylethanolamine transport via ABC system (n-C18:1, periplasm) (PE181abcpp)
   ATP [cytosol] + H2O [cytosol] + Phosphatidylethanolamine (dioctadec-11-enoyl, n-C18:1) [cytosol] -> ADP [cytosol] + H+ [cytosol] + Phosphate [cytosol] + Phosphatidylethanolamine (dioctadec-11-enoyl, n-C18:1) [periplasm]
   Genes: G6O73_RS00980 or G6O73_RS00985

59. H+/Propionate symporter (periplasm) (PPAt2pp)
   H+ [periplasm] + Propionate (n-C3:0) [periplasm] -> H+ [cytosol] + Propionate (n-C3:0) [cytosol]

60. Putrescine transport via ABC system (periplasm) (PTRCabcpp), EC 3.6.3.31
   ATP [cytosol] + H2O [cytosol] + Putrescine [periplasm] -> ADP [cytosol] + H+ [cytosol] + Phosphate [cytosol] + Putrescine [cytosol]
   Genes: G6O73_RS05100

61. Quinate transport (periplasm) (QUIN2tpp)
   Quinate [periplasm] <-> Quinate [cytosol]

62. Salmochelin S4 transport via ABC system periplasm (SALCHS4abcpp)
   ATP [cytosol] + H2O [cytosol] + Salmochelin-S4 [cytosol] -> ADP [cytosol] + H+ [cytosol] + Phosphate [cytosol] + Salmochelin-S4 [periplasm]
   Genes: G6O73_RS06895

63. Toluene transport via diffusion (TOLtpp)
   Toluene [periplasm] <-> Toluene [cytosol]

64. L-valine reversible transport via proton symport (periplasm) (VALt2rpp)
   H+ [periplasm] + L-Valine [periplasm] <-> H+ [cytosol] + L-Valine [cytosol]

65. D-xylose transport in via proton symport (periplasm) (XYLt2pp)
   H+ [periplasm] + D-Xylose [periplasm] -> H+ [cytosol] + D-Xylose [cytosol]
   Genes: G6O73_RS10410

66. Glutathione export via ABC system (cytoplasm to periplasm) (GTHRDabc2pp)
   ATP [cytosol] + Reduced glutathione [cytosol] + H2O [cytosol] -> ADP [cytosol] + H+ [cytosol] + Phosphate [cytosol] + Reduced glutathione [periplasm]
   Genes: G6O73_RS06895 or (cydD and cydC)

67. Reduced glutathione via ABC system (periplasm) (GTHRDabcpp)
   ATP [cytosol] + H2O [cytosol] + Reduced glutathione [periplasm] -> ADP [cytosol] + Reduced glutathione [cytosol] + H+ [cytosol] + Phosphate [cytosol]

68. Melibiose transport in via symport (periplasm) (MELIBt2pp)
   H+ [periplasm] + Melibiose [periplasm] -> H+ [cytosol] + Melibiose [cytosol]
   Genes: G6O73_RS12065 or G6O73_RS12200

69. Melibiose transport in via antiport (periplasm) (MELIBt3ipp)
   Melibiose [cytosol] + H+ [periplasm] -> H+ [cytosol] + Melibiose [periplasm]
   Genes: G6O73_RS06750